Organism: Salvia bowleyana
Source: MapMan bin assignment (PLAZA 5.0)

Genes assigned to this bin (1):
- SalBow3G3623

MapMan bin: Photosynthesis > photophosphorylation > photosystem II > assembly > assembly factor (LPA1)
Identifier: 1.1.1.3.1
Parent bin: Photosynthesis > photophosphorylation > photosystem II > assembly
